Organism: Sphenodon punctatus. Proteins placed by automatic annotation (unreviewed entries).

Sub-pathway: D-glyceraldehyde 3-phosphate and beta-D-fructose 6-phosphate from D-ribose 5-phosphate and D-xylulose 5-phosphate (non-oxidative stage)
Step 2 of 3: transaldolase (EC 2.2.1.2). Genes: ENSSPUG00000002709.1 (A0A8D0GD64)
  D-sedoheptulose 7-phosphate + D-glyceraldehyde 3-phosphate = D-erythrose 4-phosphate + beta-D-fructose 6-phosphate [RHEA:17053]

Sub-pathway: D-ribulose 5-phosphate from D-glucose 6-phosphate (oxidative stage)
Step 1 of 3: glucose-6-phosphate dehydrogenase (NADP(+)) (EC 1.1.1.49); glucose-6-phosphate dehydrogenase [NAD(P)(+)] (EC 1.1.1.363). Genes: ENSSPUG00000010504.1 (A0A8D0H3P5)
  D-glucose 6-phosphate + NADP(+) = 6-phospho-D-glucono-1,5-lactone + NADPH + H(+) [RHEA:15841]
Step 2 of 3: 6-phosphogluconolactonase (EC 3.1.1.31). Genes: ENSSPUG00000007330.1 (A0A8D0GJN6)
  6-phospho-D-glucono-1,5-lactone + H2O = 6-phospho-D-gluconate + H(+) [RHEA:12556]
Step 2 of 3: 6-phosphogluconolactonase (EC 3.1.1.31); glucose-6-phosphate dehydrogenase (NADP(+)) (EC 1.1.1.49); glucose-6-phosphate dehydrogenase [NAD(P)(+)] (EC 1.1.1.363); glucose 1-dehydrogenase [NAD(P)(+)] (EC 1.1.1.47). Genes: ENSSPUG00000019020.1 (A0A8D0HSQ5)
  6-phospho-D-glucono-1,5-lactone + H2O = 6-phospho-D-gluconate + H(+) [RHEA:12556]
  D-glucose 6-phosphate + NADP(+) = 6-phospho-D-glucono-1,5-lactone + NADPH + H(+) [RHEA:15841]
  D-glucose 6-phosphate + NAD(+) = 6-phospho-D-glucono-1,5-lactone + NADH + H(+) [RHEA:38215]
  2-deoxy-D-glucose 6-phosphate + NAD(+) = 2-deoxy-6-phospho-D-glucono-1,5-lactone + NADH + H(+) [RHEA:62064]
  D-glucose + NADP(+) = D-glucono-1,5-lactone + NADPH + H(+) [RHEA:14405]
  D-glucose 6-sulfate + NADP(+) = 6-sulfo-D-glucono-1,5-lactone + NADPH + H(+) [RHEA:62080]
  D-galactose 6-phosphate + NADP(+) = 6-phospho-D-galactono-1,5-lactone + NADPH + H(+) [RHEA:62072]
  2-deoxy-D-glucose 6-phosphate + NADP(+) = 2-deoxy-6-phospho-D-glucono-1,5-lactone + NADPH + H(+) [RHEA:62068]
  D-glucose + NAD(+) = D-glucono-1,5-lactone + NADH + H(+) [RHEA:14293]
  D-glucosamine 6-phosphate + NADP(+) = 2-amino-2-deoxy-6-phospho-D-glucono-1,5-lactone + NADPH + 2 H(+) [RHEA:62088]
  D-galactose 6-phosphate + NAD(+) = 6-phospho-D-galactono-1,5-lactone + NADH + H(+) [RHEA:62076]
Step 3 of 3: phosphogluconate dehydrogenase (NADP(+)-dependent, decarboxylating) (EC 1.1.1.44). Genes: ENSSPUG00000006530.1 (A0A8D0GLD2)
  6-phospho-D-gluconate + NADP(+) = D-ribulose 5-phosphate + CO2 + NADPH [RHEA:10116]

Not placed at a step:
Other members. Genes: ENSSPUG00000005145.1 (A0A8D0GIK5)

Pathway: pentose phosphate pathway (carbohydrate degradation) in Sphenodon punctatus.
